EMBL GEMs Nocardia vermiculata NBRC 100427: 4 hydroxyphenylacetate catabolism
Organism: Nocardia vermiculata NBRC 100427
5 reactions and 2 genes.
The model file names no subsystems; reactions are grouped by the subsystem or pathway that their identifiers have in BiGG, VMH, KEGG or MetaCyc, so a group may be only a fragment of its pathway.

1. 4 hydroxyphenylacetate 3 monooxygenase nadh (HPA3MO), EC 1.14.14.9
   H+ + NADH + O2 + 4-Hydroxyphenylacetate -> H2O + NAD+ + 3-4-Dihydroxyphenylacetate  (cytosol)
   Genes: WP_067870884.1

2. 3 4 dihydroxyphenylacetate 2 3 dioxygenase (DHPDO), EC 1.13.11.15
   O2 + 3-4-Dihydroxyphenylacetate -> H+ + 2-Hydroxy-5-carboxymethylmuconate-Semialdehyde  (cytosol)

3. 4 carboxy 2 hydroxymuconate 6 semialdehyde dehydrogenase (CMCMSAD), EC 1.2.1.60
   H2O + NAD+ + 2-Hydroxy-5-carboxymethylmuconate-Semialdehyde -> 2 H+ + NADH + 5-Carboxymethyl-2-hydroxymuconate  (cytosol)

4. 5 carboxymethyl 2 hydroxymuconate delta isomerase (CMHMI), EC 5.3.3.10
   5-Carboxymethyl-2-hydroxymuconate -> 5-Carboxy-2-oxohept-3-enedioate  (cytosol)

5. 5 carboxy 2 oxohept 3 enedioate decarboxylation (OPTCCL)
   H+ + 5-Carboxy-2-oxohept-3-enedioate -> CO2 + 2-Hydroxyhepta-2-4-dienedioate  (cytosol)
   Genes: WP_067871174.1